L-threonine degradation via oxydo-reductase pathway in Spirochaeta lutea

Class: Amino-acid degradation. Proteins placed by automatic annotation (unreviewed entries).

Sub-pathway: glycine from L-threonine
Step 2 of 2: glycine C-acetyltransferase (EC 2.3.1.29). Genes: kbl (DC28_00770, A0A098R200)
  glycine + acetyl-CoA = (2S)-2-amino-3-oxobutanoate + CoA [RHEA:20736]
